Organism: Brachypodium stacei
Source: PlantRegMap
Method: promoter motif matches that lie in conserved elements or pass the FunTFBS conservation filter

Targets with a functional binding site (FunTFBS) (5):
Brast05G060900, Brast08G046600, Brast08G057200, Brast08G149600, Brast01G335000

Targets with a motif in a conserved element (9):
Brast02G141500, Brast03G226600, Brast04G176600, Brast06G146300, Brast08G082300, Brast08G113700, Brast08G140800, Brast08G165100, Brast09G249700

Regulon: Brast07G044100 targets
